# Neuroactive ligand signaling - Mollisia scopiformis
KEGG pathway psco04082
Organism: Mollisia scopiformis (Eukaryotes > Fungi > Ascomycetes > Leotiomycetes)
Projected from a reference pathway through KEGG orthologs, so not all of it need apply to this organism.
Class: Environmental Information Processing > Signaling molecules and interaction

Interactions and regulation (reference wiring, genes placed by orthology):
Key: -> activation, -| inhibition, => induced expression, =| repressed expression, --- binding, -+- dissociation, ..> indirect effect, -/- lost interaction, ... state change.
4-Aminobutanoate is linked to LY89DRAFT_594431 [SLC32A] (relation type not given)
Glycine is linked to LY89DRAFT_594431 [SLC32A] (relation type not given)

Genes:
LY89DRAFT_75381: uncharacterized protein [K02677; EC 2.7.11.13]
LY89DRAFT_743093: Pkinase-domain-containing protein [K04345; EC 2.7.11.11]
LY89DRAFT_743916: camp-dependent protein kinase A [K04345; EC 2.7.11.11]
LY89DRAFT_588442: guanine nucleotide-binding protein alpha subunit [K04630]
LY89DRAFT_65907: G protein alpha subunit [K04630]
LY89DRAFT_755726: G-alpha-domain-containing protein [K04630]
LY89DRAFT_394283: guanine nucleotide-binding protein beta subunit [K04536]
LY89DRAFT_594431: transmembrane amino acid transporter [K15015]
LY89DRAFT_573149: alpha/beta-hydrolase [K01049; EC 3.1.1.7]
LY89DRAFT_639220: alpha/beta-hydrolase [K01049; EC 3.1.1.7]
LY89DRAFT_669004: alpha/beta-hydrolase [K01049; EC 3.1.1.7]
LY89DRAFT_700758: prolyl oligopeptidase-like protein [K01049; EC 3.1.1.7]
LY89DRAFT_770557: alpha/beta-hydrolase [K01049; EC 3.1.1.7]
LY89DRAFT_781816: alpha/beta-hydrolase [K01049; EC 3.1.1.7]
